Organism: Solilutibacter oculi. Proteins placed by automatic annotation (unreviewed entries).

Sub-pathway: CDP-diacylglycerol from sn-glycerol 3-phosphate
Step 1 of 3: glycerol-3-phosphate 1-O-acyltransferase (EC 2.3.1.15). Genes: plsB (DCD74_10645, A0A344J7R8)
  sn-glycerol 3-phosphate + an acyl-CoA = a 1-acyl-sn-glycero-3-phosphate + CoA [RHEA:15325]
Step 3 of 3: phosphatidate cytidylyltransferase (EC 2.7.7.41). Genes: DCD74_06360 (A0A344J5Q3)
  a 1,2-diacyl-sn-glycero-3-phosphate + CTP + H(+) = a CDP-1,2-diacyl-sn-glycerol + diphosphate [RHEA:16229]

Pathway: CDP-diacylglycerol biosynthesis (phospholipid metabolism) in Solilutibacter oculi.
